EIF5A hypusination in Drosophila mauritiana

Class: Protein modification. Proteins placed by automatic annotation (unreviewed entries).

Member: deoxyhypusine monooxygenase (EC 1.14.99.29). Genes: LOC117146025 (A0A6P8KKP0)
  [eIF5A protein]-deoxyhypusine + AH2 + O2 = [eIF5A protein]-hypusine + A + H2O [RHEA:14101]
